Organism: Pseudomonas spelaei. Proteins placed by automatic annotation (unreviewed entries).

Sub-pathway: S-adenosyl-L-methionine from L-methionine
Step 1 of 1: methionine adenosyltransferase (EC 2.5.1.6). Genes: metK (GNF76_14230, A0A6I3W7C2)
  L-methionine + ATP + H2O = S-adenosyl-L-methionine + phosphate + diphosphate [RHEA:21080]

Pathway: S-adenosyl-L-methionine biosynthesis (amino-acid biosynthesis) in Pseudomonas spelaei.
